IMP biosynthesis via de novo pathway in Pectobacterium atrosepticum SCRI1043

Class: Purine metabolism. Proteins placed by automatic annotation (unreviewed entries).

Sub-pathway: 5-amino-1-(5-phospho-D-ribosyl)imidazole-4-carboxylate from 5-amino-1-(5-phospho-D-ribosyl)imidazole (N5-CAIR route)
Step 1 of 2: 5-(carboxyamino)imidazole ribonucleotide synthase (EC 6.3.4.18). Genes: purK (ECA3157, Q6D2D9)
  5-amino-1-(5-phospho-beta-D-ribosyl)imidazole + hydrogencarbonate + ATP = 5-carboxyamino-1-(5-phospho-D-ribosyl)imidazole + ADP + phosphate + 2 H(+) [RHEA:19317]
Step 2 of 2: 5-(carboxyamino)imidazole ribonucleotide mutase (EC 5.4.99.18). Genes: purE (ECA3156, Q6D2E0)
  5-carboxyamino-1-(5-phospho-D-ribosyl)imidazole + H(+) = 5-amino-1-(5-phospho-D-ribosyl)imidazole-4-carboxylate [RHEA:13193]

Sub-pathway: 5-amino-1-(5-phospho-D-ribosyl)imidazole-4-carboxamide from 5-amino-1-(5-phospho-D-ribosyl)imidazole-4-carboxylate
Step 2 of 2: adenylosuccinate lyase (EC 4.3.2.2). Genes: purB (ECA2444, Q6D4E7)
  N(6)-(1,2-dicarboxyethyl)-AMP = fumarate + AMP [RHEA:16853]
  (2S)-2-[5-amino-1-(5-phospho-beta-D-ribosyl)imidazole-4-carboxamido]succinate = 5-amino-1-(5-phospho-beta-D-ribosyl)imidazole-4-carboxamide + fumarate [RHEA:23920]

Sub-pathway: N(1)-(5-phospho-D-ribosyl)glycinamide from 5-phospho-alpha-D-ribose 1-diphosphate
Step 1 of 2: amidophosphoribosyltransferase (EC 2.4.2.14). Genes: purF (ECA3052, Q6D2P3)
  5-phospho-beta-D-ribosylamine + L-glutamate + diphosphate = 5-phospho-alpha-D-ribose 1-diphosphate + L-glutamine + H2O [RHEA:14905]
Step 2 of 2: phosphoribosylamine--glycine ligase (EC 6.3.4.13). Genes: purD (ECA0240, Q6DAL3)
  5-phospho-beta-D-ribosylamine + glycine + ATP = N(1)-(5-phospho-beta-D-ribosyl)glycinamide + ADP + phosphate + H(+) [RHEA:17453]

Sub-pathway: N(2)-formyl-N(1)-(5-phospho-D-ribosyl)glycinamide from N(1)-(5-phospho-D-ribosyl)glycinamide (10-formyl THF route)
Step 1 of 1: phosphoribosylglycinamide formyltransferase 1 (EC 2.1.2.2). Genes: purN (ECA1253, Q6D7S2)
  N(1)-(5-phospho-beta-D-ribosyl)glycinamide + (6R)-10-formyltetrahydrofolate = N(2)-formyl-N(1)-(5-phospho-beta-D-ribosyl)glycinamide + (6S)-5,6,7,8-tetrahydrofolate + H(+) [RHEA:15053]

Sub-pathway: formate from 10-formyl-5,6,7,8-tetrahydrofolate
Step 1 of 1: formyltetrahydrofolate deformylase (EC 3.5.1.10). Genes: purU (ECA2333, Q6D4Q7)
  (6R)-10-formyltetrahydrofolate + H2O = (6S)-5,6,7,8-tetrahydrofolate + formate + H(+) [RHEA:19833]

Not placed at a step:
Other members. Genes: ECA4197 (Q6CZF5)
